Sulfite reduction in Shewanella loihica PV-4

Class: Sulfur metabolism. Proteins placed by automatic annotation (unreviewed entries).

Member. Genes: Shew_0348 (A3Q9S2)
  [protein]-disulfide + hydrogen sulfide + 2 A + 3 H2O = [protein]-dithiol + sulfite + 2 AH2 + H(+) [RHEA:51676]
